XMP biosynthesis via de novo pathway in Chloroflexus aurantiacus J-10-fl

Class: Purine metabolism. Proteins placed by automatic annotation (unreviewed entries).

Sub-pathway: XMP from IMP
Step 1 of 1: IMP dehydrogenase (EC 1.1.1.205). Genes: guaB (Caur_0616, A9WEU7)
  IMP + NAD(+) + H2O = XMP + NADH + H(+) [RHEA:11708]
